# Oxidative phosphorylation - Campylobacter ornithocola
KEGG pathway coj00190
Organism: Campylobacter ornithocola (Prokaryotes > Bacteria > Campylobacterota > Campylobacter)
Projected from a reference pathway through KEGG orthologs, so not all of it need apply to this organism.
Class: Metabolism > Energy metabolism

[Reactions]
* Succinate + Quinone => Fumarate + Hydroquinone. Quinone + Succinate <=> Hydroquinone + Fumarate (R02164, EC 1.3.5.1). Catalysed by succinate dehydrogenase flavoprotein subunit: frdA (CORN_0338); succinate dehydrogenase iron-sulfur subunit: frdB (CORN_0339); succinate dehydrogenase subunit C: frdC (CORN_0337).
* Ubiquinone + NADH + H+ => Ubiquinol + NAD+. Ubiquinone + NADH + H+ + 4 H+ <=> Ubiquinol + NAD+ + 4 H+ (R11945, EC 7.1.1.2). Catalysed by NADH-quinone oxidoreductase subunit A: nuoA (CORN_1524); NADH-quinone oxidoreductase subunit B: nuoB (CORN_1523); NADH-quinone oxidoreductase subunit C: nuoC (CORN_1522); NADH-quinone oxidoreductase subunit D: nuoD (CORN_1521); NADH-quinone oxidoreductase subunit E: CORN_1520; NADH-quinone oxidoreductase subunit F: CORN_1519; NADH-quinone oxidoreductase subunit G: nuoG (CORN_1518); NADH-quinone oxidoreductase subunit H: nuoH (CORN_1517); NADH-quinone oxidoreductase subunit I: nuoI (CORN_1516); NADH-quinone oxidoreductase subunit J: nuoJ (CORN_1515); NADH-quinone oxidoreductase subunit K: nuoK (CORN_1514); NADH-quinone oxidoreductase subunit L: nuoL (CORN_1513); NADH-quinone oxidoreductase subunit M: nuoM (CORN_1512); NADH-quinone oxidoreductase subunit N: nuoN (CORN_1511).

[Other genes on the map]
* ccoN (CORN_0380): cytochrome c oxidase CcoNOPQ, cbb3-type, subunit I [K00404; EC 7.1.1.9]
* ccoO (CORN_0381): cytochrome c oxidase cbb3-type subunit II [K00405]
* ccoP (CORN_0383): cytochrome c oxidase cbb3-type subunit III [K00406]
* ccoQ (CORN_0382): cytochrome c oxidase cbb3-type subunit IV [K00407]
* petA (CORN_1167): ubiquinol cytochrome c oxidoreductase PetABC, [2Fe-2S] subunit [K00411; EC 7.1.1.8]
* petB (CORN_1166): ubiquinol-cytochrome c reductase cytochrome b subunit [K00412]
* petC (CORN_1165): ubiquinol-cytochrome c reductase cytochrome c1 subunit [K00413]
* ppk (CORN_1089): polyphosphate kinase 1 [K00937; EC 2.7.4.1]
* ppa (CORN_0729): inorganic pyrophosphatase [K01507; EC 3.6.1.1]
* atpB (CORN_1280): F-type H+-transporting ATPase subunit a [K02108]
* atpF' (CORN_0192): F-type H+-transporting ATPase subunit b [K02109]
* atpF (CORN_0193): F-type H+-transporting ATPase subunit b [K02109]
* atpE (CORN_1273): F-type H+-transporting ATPase subunit c [K02110]
* atpA (CORN_0195): ATP synthase, F1 complex, alpha subunit [K02111; EC 7.1.2.2, 7.2.2.1]
* atpD (CORN_0197): ATP synthase, F1 complex, beta subunit [K02112; EC 7.1.2.2, 7.2.2.1]
* atpH (CORN_0194): F-type H+-transporting ATPase subunit delta [K02113]
* atpC (CORN_0198): F-type H+-transporting ATPase subunit epsilon [K02114]
* atpG (CORN_0196): F-type H+-transporting ATPase subunit gamma [K02115]
* ndh (CORN_0971): NADH dehydrogenase [K03885; EC 1.6.5.9]
* cccA (CORN_0491): cytochrome c [K08738]
* ppk2 (CORN_0968): polyphosphate kinase 2 [K22468; EC 2.7.4.34]

[Modules complete in this genome]
* Cytochrome c oxidase, cbb3-type (M00156)
* NADH:quinone oxidoreductase, prokaryotes (M00144)
* Cytochrome bc1 complex respiratory unit (M00151)
* F-type ATPase, prokaryotes and chloroplasts (M00157)
